Ethanolamine degradation in Bombilactobacillus mellis

Class: Amine and polyamine degradation. Proteins placed by automatic annotation (unreviewed entries).

Member: ethanolamine ammonia-lyase (EC 4.3.1.7). Genes: eutC (JG29_14650, A0A0C4PN72), eutB (JG29_14660, A0A0F4KT68)
  ethanolamine = acetaldehyde + NH4(+) [RHEA:15313]
